EMBL GEMs Maricaulis salignorans DSM 16077: Purine metabolism
Organism: Maricaulis salignorans DSM 16077
3 reactions and 1 gene.
The model file names no subsystems; reactions are grouped by the subsystem or pathway that their identifiers have in BiGG, VMH, KEGG or MetaCyc, so a group may be only a fragment of its pathway.

- Allantoin [extracellular space] + H+ [extracellular space] <=> Allantoin [cytosol] + H+ [cytosol]. Allantoin transport in via proton symport, no gene assigned.
- ATP + Deoxyguanosine => ADP + DGMP + H+ in the cytosol. Deoxyguanosine kinase (EC 2.7.1.113, 2.7.1.145, 2.7.1.74), no gene assigned.
- Guanosine + H2O => Guanine + D-Ribose in the cytosol. Gnnuc (EC 3.2.2.8), encoded by WP_091771785.1.